Gut microbiome atlas model msp_1183: Purine metabolism
Organism: unclassified Lachnoclostridium (metagenomic species pangenome msp_1183)
54 reactions.
The model file names no subsystems; reactions are grouped by the subsystem or pathway that their identifiers have in BiGG, VMH, KEGG or MetaCyc, so a group may be only a fragment of its pathway.

- H2O + ATP → ADP + Phosphate + H+ in the cytosol. ATP phosphohydrolase (protein-secreting) (EC 3.6.1.3, 3.6.1.5, 3.6.1.8, 3.6.1.15, 3.6.3.1, 3.6.3.2, 3.6.3.3, 3.6.3.4, 3.6.3.5, 3.6.3.6, 3.6.3.7, 3.6.3.8, 3.6.3.9, 3.6.3.10, 3.6.3.11, 3.6.3.12, 3.6.3.14, 3.6.3.15, 3.6.3.16, 3.6.3.17, 3.6.3.18, 3.6.3.19, 3.6.3.20, 3.6.3.21, 3.6.3.22, 3.6.3.23, 3.6.3.24, 3.6.3.25, 3.6.3.26, 3.6.3.27, 3.6.3.28, 3.6.3.29, 3.6.3.30, 3.6.3.31, 3.6.3.32, 3.6.3.33, 3.6.3.34, 3.6.3.35, 3.6.3.36, 3.6.3.37, 3.6.3.38, 3.6.3.39, 3.6.3.40, 3.6.3.41, 3.6.3.42, 3.6.3.43, 3.6.3.44, 3.6.3.46, 3.6.3.47, 3.6.3.48, 3.6.3.49, 3.6.3.50, 3.6.3.51, 3.6.3.52, 3.6.3.53, 3.6.4.1, 3.6.4.2, 3.6.4.3, 3.6.4.4, 3.6.4.5, 3.6.4.6, 3.6.4.7, 3.6.4.8, 3.6.4.9, 3.6.4.10, 3.6.4.11, 3.6.1.-), no gene assigned.
- ATP → PPi + cAMP in the cytosol. ATP pyrophosphate-lyase (cyclizing) (EC 4.6.1.1), no gene assigned.
- ATP + AMP ⇌ 2 ADP in the cytosol. ATP:AMP phosphotransferase (EC 2.7.4.3), no gene assigned.
- H2O + AMP ⇌ ribose-5-phosphate + Adenine in the cytosol. AMP phosphoribohydrolase (EC 3.2.2.4), no gene assigned.
- PRPP + Adenine → PPi + AMP in the cytosol. AMP:pyrophosphate phosphoribosyltransferase (EC 2.4.2.7, 2.4.2.8), no gene assigned.
- H2O + H+ + Adenine → NH3 + HYXN in the cytosol. Adenine aminohydrolase (EC 3.5.4.2), no gene assigned.
- H2O + NAD + HYXN ⇌ NADH + H+ + XAN in the cytosol. Xanthine:NAD+ oxidoreductase (EC 1.17.1.4, 1.1.1.204), no gene assigned.
- H2O + NAD + XAN → NADH + H+ + Urate in the cytosol. xanthine:NAD+ oxidoreductase (EC 1.17.1.4, 1.1.1.204), no gene assigned.
- PRPP + XAN → PPi + XMP in the cytosol. XMP:pyrophosphate phosphoribosyltransferase (EC 2.4.2.22, 2.4.2.8), no gene assigned.
- H2O + NAD + IMP ⇌ NADH + H+ + XMP in the cytosol. IMP:NAD+ oxidoreductase (EC 1.1.1.205), no gene assigned.
- ATP + NH3 + XMP ⇌ PPi + AMP + H+ + GMP in the cytosol. Xanthosine-5'-phosphate:ammonia ligase (AMP-forming) (EC 6.3.4.1, 6.3.5.2), no gene assigned.
- ATP + GMP ⇌ ADP + GDP in the cytosol. ATP:(d)GMP phosphotransferase (EC 2.7.4.8), no gene assigned.
- H2O + GMP → Phosphate + H+ + Guanosine in the cytosol. Guanosine 5'-monophosphate phosphohydrolase (EC 3.1.3.5, 3.1.3.5), no gene assigned.
- H2O + Guanosine ⇌ D-Ribose + Guanine in the cytosol. Guanosine ribohydrolase (EC 3.2.2.1, 3.2.2.8), no gene assigned.
- H2O + Adenosine ⇌ D-Ribose + Adenine in the cytosol. Adenosine ribohydrolase (EC 3.2.2.1, 3.2.2.7, 3.2.2.8), no gene assigned.
- H2O + Inosine ⇌ D-Ribose + HYXN in the cytosol. Inosine ribohydrolase (EC 3.2.2.1, 3.2.2.2, 3.2.2.8), no gene assigned.
- H2O + Xanthosine ⇌ D-Ribose + XAN in the cytosol. Xanthosine ribohydrolase (EC 3.2.2.1, 3.2.2.8), no gene assigned.
- Phosphate + H+ + Deoxyinosine ⇌ HYXN + deoxyribose-1-phosphate in the cytosol. Deoxyinosine:orthophosphate ribosyltransferase (EC 2.4.2.1, 2.4.2.4), no gene assigned.
- Phosphate + H+ + Deoxyguanosine ⇌ Guanine + deoxyribose-1-phosphate in the cytosol. Deoxyguanosine:orthophosphate ribosyltransferase (EC 2.4.2.1, 2.4.2.4), no gene assigned.
- PRPP + Guanine → PPi + GMP in the cytosol. GMP:pyrophosphate phosphoribosyltransferase (EC 2.4.2.7, 2.4.2.8, 2.4.2.22), no gene assigned.
- H2O + ATP + L-Glutamine + XMP → PPi + AMP + L-Glutamate + H+ + GMP in the cytosol. Xanthosine-5'-phosphate:L-glutamine amido-ligase (AMP-forming) (EC 6.3.5.2), no gene assigned.
- H2O + XMP → Phosphate + H+ + Xanthosine in the cytosol. Xanthosine 5'-phosphate phosphohydrolase (EC 3.1.3.5, 3.1.3.5), no gene assigned.
- H2O + AMP → Phosphate + H+ + Adenosine in the cytosol. Adenosine 5'-monophosphate phosphohydrolase (EC 3.1.3.5, 3.1.3.5), no gene assigned.
- H2O + H+ + Adenosine → NH3 + Inosine in the cytosol. Adenosine aminohydrolase (EC 3.5.4.4), no gene assigned.
- H2O + GTP → PPi + GMP in the cytosol. Guanosine 5'-triphosphate pyrophosphohydrolase (EC 3.6.1.8, 3.6.1.19), no gene assigned.
- ATP + GTP → AMP + Guanosine 5'-triphosphate,3'-diphosphate in the cytosol. ATP:GTP 3'-pyrophosphotransferase (EC 2.7.6.5), no gene assigned.
- H2O + Guanosine 5'-triphosphate,3'-diphosphate → Phosphate + H+ + Guanosine 3',5'-bis(diphosphate) in the cytosol. Guanosine 3'-diphosphate 5'-triphosphate 5'-phosphohydrolase (EC 3.6.1.11, 3.6.1.40), no gene assigned.
- H2O + Guanosine 3',5'-bis(diphosphate) → PPi + GDP in the cytosol. Guanosine-3',5'-bis(diphosphate) 3'-pyrophosphohydrolase (EC 3.1.7.2), no gene assigned.
- GDP + Phosphoenolpyruvate → Pyruvate + GTP in the cytosol. GTP:pyruvate O2-phosphotransferase (EC 2.7.1.40), no gene assigned.
- GTP → PPi + cGMP in the cytosol. GTP pyrophosphate-lyase (cyclizing) (EC 4.6.1.1, 4.6.1.2), no gene assigned.
- H2O + ITP → PPi + IMP in the cytosol. Inosine 5'-triphosphate pyrophosphohydrolase (EC 3.6.1.8, 3.6.1.19), no gene assigned.
- H2O + IMP → Phosphate + H+ + Inosine in the cytosol. Inosine 5'-monophosphate phosphohydrolase (EC 3.1.3.5, 3.1.3.5), no gene assigned.
- H2O + IMP ⇌ FAICAR in the cytosol. IMP 1,2-hydrolase (decyclizing) (EC 3.5.4.10), no gene assigned.
- GTP + L-Aspartate + IMP ⇌ Phosphate + GDP + 2 H+ + Adenylosuccinate in the cytosol. IMP:L-aspartate ligase (GDP-forming) (EC 6.3.4.4), no gene assigned.
- Adenylosuccinate ⇌ AMP + Fumarate in the cytosol. N6-(1,2-Dicarboxyethyl)AMP AMP-lyase (EC 4.3.2.2), no gene assigned.
- SAICAR ⇌ Fumarate + AICAR in the cytosol. 1-(5'-Phosphoribosyl)-5-amino-4-(N-succinocarboxamide)-imidazole (EC 4.3.2.2), no gene assigned.
- 10-Formyltetrahydrofolate + AICAR → Tetrahydrofolate + FAICAR in the cytosol. 10-Formyltetrahydrofolate:5'-phosphoribosyl-5-amino-4- (EC 2.1.2.3), no gene assigned.
- H2O + ADPribose → AMP + ribose-5-phosphate in the cytosol. ADPribose ribophosphohydrolase (EC 3.6.1.13), no gene assigned.
- H2O + L-Glutamine + PRPP → PPi + L-Glutamate + 5-Phosphoribosylamine in the cytosol. 5-Phosphoribosylamine:pyrophosphate phosphoribosyltransferase (EC 2.4.2.14), no gene assigned.
- ATP + Glycine + 5-Phosphoribosylamine → ADP + Phosphate + H+ + GAR in the cytosol. 5-Phospho-D-ribosylamine:glycine ligase (ADP-forming) (EC 6.3.4.13), no gene assigned.
- 10-Formyltetrahydrofolate + GAR → H+ + Tetrahydrofolate + N-Formyl-GAR in the cytosol. 10-Formyltetrahydrofolate:5'-phosphoribosylglycinamide (EC 2.1.2.2), no gene assigned.
- H2O + ATP + L-Glutamine + N-Formyl-GAR → ADP + Phosphate + L-Glutamate + H+ + 5'-Phosphoribosylformylglycinamidine in the cytosol. 5'-Phosphoribosylformylglycinamide:L-glutamine amido-ligase (EC 6.3.5.3), no gene assigned.
- ATP + 5'-Phosphoribosylformylglycinamidine ⇌ ADP + Phosphate + H+ + AIR in the cytosol. 2-(Formamido)-N1-(5-phosphoribosyl)acetamidine cyclo-ligase (EC 6.3.3.1), no gene assigned.
- H2O + H+ + Deoxyadenosine → NH3 + Deoxyinosine in the cytosol. Deoxyadenosine aminohydrolase (EC 3.5.4.4), no gene assigned.
- H2O + XTP → PPi + XMP in the cytosol. XTP pyrophosphohydrolase (EC 3.6.1.19), no gene assigned.
- H2O + dITP → PPi + dIMP in the cytosol. 2'-Deoxyinosine-5'-triphosphate pyrophosphohydrolase (EC 3.6.1.19), no gene assigned.
- PRPP + 5-Amino-4-imidazolecarboxyamide → PPi + AICAR in the cytosol. 1-(5'-Phosphoribosyl)-5-amino-4-imidazolecarboxamide:pyrophosphate (EC 2.4.2.7), no gene assigned.
- 5'-Phosphoribosyl-4-carboxy-5-aminoimidazole → H+ + 5-phosphoribosyl-5-carboxyaminoimidazole in the cytosol. 5-carboxyamino-1-(5-phospho-D-ribosyl)imidazole carboxymutase (EC 5.4.99.18), no gene assigned.
- GTP + trdrd → H2O + dGTP + trdox in the cytosol. Ribonucleotide reductase: GTP (EC 1.17.4.2), no gene assigned.
- H2O + dGTP → PPi + dGMP in the cytosol. 2'-Deoxyguanosine 5'-triphosphate pyrophosphohydrolase (EC 3.6.1.19), no gene assigned.
- H2O + dGMP → Phosphate + H+ + Deoxyguanosine in the cytosol. 2'-Deoxyguanosine 5'-monophosphate phosphohydrolase (EC 3.1.3.5, 3.1.3.5), no gene assigned.
- H+ + Deoxyguanosine + Triphosphate → H2O + dGTP in the cytosol. dGTP triphosphohydrolase (EC 3.1.5.1), no gene assigned.
- ATP + dGMP ⇌ ADP + dGDP in the cytosol. ATP:(d)GMP phosphotransferase (EC 2.7.4.12, 2.7.4.8), no gene assigned.
- Phosphoenolpyruvate + dGDP → Pyruvate + dGTP in the cytosol. dATP:pyruvate O2-phosphotransferase (EC 2.7.1.40), no gene assigned.